Exchange and demand reactions in unclassified Christensenellaceae-Catabacteriaceae (metagenomic species pangenome msp_0560)
Subsystem of Gut microbiome atlas model msp_0560, a genome-scale metabolic model of unclassified Christensenellaceae-Catabacteriaceae (metagenomic species pangenome msp_0560). It holds 135 reactions.

Boundary reactions, boundary, both ways: Cl-; Cu2+; Mg; Ca2+; H2O; H2; Fe2+; fe3; L-Alanine; L-Arginine; L-Asparagine; L-Aspartate; L-Cysteine; L-Glutamate; L-Glutamine; L-Histidine; L-Isoleucine; L-Leucine; L-Lysine; L-Methionine; L-Phenylalanine; L-Threonine; L-Tryptophan; L-Tyrosine; L-Valine; Glycine; L-Proline; Mn2+; Co2+; Folate; H+; Zn2+; L-Serine.
Boundary reactions, boundary, closed by default: Sulfate; NH3; O2; H2S; Amylotriose; BIOT; Cytidine; Cytosine; D-Alanine; Deoxyguanosine; Deoxyinosine; Deoxyuridine; GLUM; Glycerol; GSH; Guanine; Homocysteine; L-Inositol; Ornithine; PPi; XAN; 5'-Deoxyadenosine; Calomide; Citrate; Cys-Gly; Dulcose; Glycolaldehyde; Maltohexaose; Methanol; N-Acetyl-D-glucosamine; PM; Putrescine; Sorbitol; Spermidine; Taurine; Thiamin; Oxidized glutathione; Adenine; Nicotinamide; D-Glutamate; N-Acetyl-D-mannosamine; Siroheme; Menaquinone 7; 2-Demethylmenaquinone 8; Menaquinone 8; Ubiquinone-8; Neu5Ac; Nicotinamide ribonucleotide; Oxalate; L-Fucose; Arabinan; Amylose; Melitose; H2O2; Sulfite; N2.
Boundary reactions, boundary, leaves the system: Biomass; D-Lactate; Ethanol; Formate; L-Lactate; Propionate; CO2; Acetate; Succinate; (S,S)-2,3-Butanediol; Acetaldehyde; Choline; Acetoacetate; Formaldehyde; Fumarate; indol; Isovaleric acid.
Boundary reactions, boundary, enters the system: Phosphate; D-Glucose; Adenosine; AMP; Deoxyadenosine; Deoxycytidine; D-Ribose; Heme; HYXN; Inosine; LACT; L-Arabinose; Maltose; Niacin; Pyridoxal; Riboflavin; Sucrose; Thymidine; Thyminose; Uracil; Uridine; D-Arabinose; PAN; D-Fructose; D-Mannose; L-Rhamnose; beta D-Galactose; Starch; Melibiose.